Organism: Lupinus albus
Source: MapMan bin assignment (PLAZA 5.0)

Component (4):
Lalb_Chr04g0249441, Lalb_Chr15g0080201, Lalb_Chr08g0237091, Lalb_Chr17g0347711

Component (1):
Lalb_Chr20g0123761

MapMan bin: Protein biosynthesis > translation elongation > eEF1 aminoacyl-tRNA binding factor activity > eEF1B eEF1A-GDP-recycling complex
Identifier: 17.5.1.2
Parent bin: Protein biosynthesis > translation elongation > eEF1 aminoacyl-tRNA binding factor activity
Child terms with annotated genes: Protein biosynthesis > translation elongation > eEF1 aminoacyl-tRNA binding factor activity > eEF1B eEF1A-GDP-recycling complex > component eEF1B-beta/-delta (4); Protein biosynthesis > translation elongation > eEF1 aminoacyl-tRNA binding factor activity > eEF1B eEF1A-GDP-recycling complex > component eEF1B-gamma (1)
